One subsystem of Aory_draft (panAsp-GEM), a genome-scale metabolic model of Aspergillus oryzae: 12 reactions and 9 genes.

reaction | equation | compartment | EC | gene rule | PMID
Tyrosinase | oxygen + L-tyrosine => L-dopaquinone + H2O | extracellular space | 1.14.18.1 | AO090023000288 | -
Tyrosinase | oxygen + L-tyrosine => L-dopaquinone + H2O | extracellular space | 1.14.18.1 | AO090103000106 | -
Tyrosinase | oxygen + L-tyrosine => L-dopaquinone + H2O | extracellular space | 1.14.18.1 | AO090012000205 | -
Tyrosinase | oxygen + L-tyrosine => L-dopaquinone + H2O | extracellular space | 1.14.18.1 | AO090003000698 | -
Tyrosinase | oxygen + L-tyrosine => L-dopaquinone + H2O | cytosol | 1.14.18.1 | AO090020000641 | -
Spontaneous conversion | L-dopaquinone => 2,3-dihydroxyindole | cytosol | - | - | -
Spontaneous conversion | 2,3-dihydroxyindole => melanins | cytosol | - | - | -
Tyrosinase | oxygen + L-tyrosine => L-dopaquinone + H2O | cytosol | 1.14.18.1 | AO090012000798 | -
Tyrosinase | oxygen + L-tyrosine => L-dopaquinone + H2O | cytosol | 1.14.18.1 | AO090038000322 | -
Tyrosinase | oxygen + L-tyrosine => L-dopaquinone + H2O | cytosol | 1.14.18.1 | AO090003000698 | -
Tyrosinase | oxygen + L-tyrosine => L-dopaquinone + H2O | cytosol | 1.14.18.1 | AO090103000429 | -
Tyrosinase | oxygen + L-tyrosine => L-dopaquinone + H2O | cytosol | 1.14.18.1 | AO090001000480 | -

Genes: AO090023000288, AO090103000106, AO090012000205, AO090003000698, AO090020000641, AO090012000798, AO090038000322, AO090103000429, AO090001000480

Subsystem: Melanin biosynthesis